AMP biosynthesis via de novo pathway in Legionella longbeachae NSW150

Class: Purine metabolism. Proteins placed by automatic annotation (unreviewed entries).

Sub-pathway: AMP from IMP
Step 1 of 2: adenylosuccinate synthase (EC 6.3.4.4). Genes: purA (LLO_2700, D3HL11)
  IMP + L-aspartate + GTP = N(6)-(1,2-dicarboxyethyl)-AMP + GDP + phosphate + 2 H(+) [RHEA:15753]
Step 2 of 2: adenylosuccinate lyase (EC 4.3.2.2). Genes: purB (LLO_2055, D3HJ61)
  N(6)-(1,2-dicarboxyethyl)-AMP = fumarate + AMP [RHEA:16853]
  (2S)-2-[5-amino-1-(5-phospho-beta-D-ribosyl)imidazole-4-carboxamido]succinate = 5-amino-1-(5-phospho-beta-D-ribosyl)imidazole-4-carboxamide + fumarate [RHEA:23920]
